MapMan bin: Protein modification > phosphorylation > TKL protein kinase superfamily > protein kinase (RKF3)
Species: Manihot esculenta
Database: MapMan bin assignment (MapMan store resource 540)
Identifier: 18.4.1.23
Parent bin: Protein modification > phosphorylation > TKL protein kinase superfamily

Genes assigned to this bin (6):
LOC110620708 LOC110616026 LOC110619831 LOC110625236 LOC110608461 LOC110619568
